Organism: Gracilibacillus halotolerans. Proteins placed by automatic annotation (unreviewed entries).

Member: glycerol-3-phosphate dehydrogenase [NAD(P)(+)] (EC 1.1.1.94); glycerol-3-phosphate dehydrogenase (NAD(+)) (EC 1.1.1.8). Genes: gpsA (GGQ92_000428, A0A841RGB6)
  sn-glycerol 3-phosphate + NAD(+) = dihydroxyacetone phosphate + NADH + H(+) [RHEA:11092]
  sn-glycerol 3-phosphate + NADP(+) = dihydroxyacetone phosphate + NADPH + H(+) [RHEA:11096]
Member: heptaprenylglyceryl phosphate synthase (EC 2.5.1.n9). Genes: pcrB (GGQ92_002916, A0A841RSB4)
  sn-glycerol 1-phosphate + all-trans-heptaprenyl diphosphate = 3-heptaprenyl-sn-glycero-1-phosphate + diphosphate [RHEA:33495]

Pathway: glycerophospholipid metabolism (membrane lipid metabolism) in Gracilibacillus halotolerans.
